One subsystem of 2259134.3 (emmamglass/PATHGENN), a genome-scale metabolic model of Sutterella megalosphaeroides: 11 reactions and 6 genes.
The model file names no subsystems; reactions are grouped by the subsystem or pathway that their identifiers have in BiGG, VMH, KEGG or MetaCyc, so a group may be only a fragment of its pathway.
Gene identifiers with a prefix, such as sutt:SUTMEG_17260, appear to be sequence matches in KEGG and can belong to other species.

- D-Citramalate <-> H2O + Citraconate in the cytosol. (R)-2-Methylmalate Hydro-Lyase (EC 4.2.1.35), encoded by sutt:SUTMEG_17260 or sutt:SUTMEG_17270.
- Citraconate + H2O <-> D-erythro-3-Methylmalate in the cytosol. 2-methylmaleate hydratase, encoded by sutt:SUTMEG_17260 or sutt:SUTMEG_17270.
- NAD + D-erythro-3-Methylmalate -> NADH + CO2 + 2-Oxobutyrate in the cytosol. (2R,3S)-3-methylmalate:NAD+ oxidoreductase (EC 1.1.1.85), encoded by sutt:SUTMEG_17250.
- Pyruvate + H+ + 2-Oxobutyrate <-> CO2 + 2-Aceto-2-hydroxybutanoate in the cytosol. Acetolactate Synthase (EC 2.2.1.6), encoded by rub:GBA63_11955.
- 3-Isopropylmalate <-> H2O + 2-Isopropylmaleate in the cytosol. Isopropylmalate Isomerase (EC 4.2.1.33), encoded by sutt:SUTMEG_17260 or sutt:SUTMEG_17270.
- 2-Isopropylmalate <-> 2-Isopropylmaleate + H2O in the cytosol. Isopropylmalate Isomerase (EC 4.2.1.33), encoded by sutt:SUTMEG_17260 or sutt:SUTMEG_17270.
- 2,3-Dihydroxy-3-methylvalerate -> 3MOP + H2O in the cytosol. Dihydroxy-Acid Dehydratase (EC 4.2.1.9), encoded by sutt:SUTMEG_08020.
- (2R)-2,3-dihydroxy-3-methylbutanoate -> 3-Methyl-2-oxobutanoate + H2O in the cytosol. (R)-2,3-Dihydroxy-3-methylbutanoate hydro-lyase (EC 4.2.1.9), encoded by sutt:SUTMEG_08020.
- H2O + Acetyl-CoA + 3-Methyl-2-oxobutanoate -> CoA + H+ + 2-Isopropylmalate in the cytosol. 2-Isopropylmalate Synthase (EC 2.3.3.13, 4.1.3.12), encoded by sutt:SUTMEG_17240.
- 2 Pyruvate + H+ -> CO2 + (2S)-2-hydroxy-2-methyl-3-oxobutanoate in the cytosol. (S)-2-acetolactate pyruvate-lyase (carboxylating) (EC 2.2.1.6, 4.1.3.18), encoded by rub:GBA63_11955.
- NAD + 3-Isopropylmalate <-> 2-isopropyl-3-oxosuccinate + NADH + H+ in the cytosol. (2R,3S)-3-isopropylmalate:NAD+ oxidoreductase (EC 1.1.1.85), encoded by sutt:SUTMEG_17250.

Genes: sutt:SUTMEG_17260, sutt:SUTMEG_17270, sutt:SUTMEG_08020, sutt:SUTMEG_17240, rub:GBA63_11955, sutt:SUTMEG_17250

Subsystem: Valine, leucine and isoleucine biosynthesis